Histidine metabolism in Labrenzia suaedae DSM 22153
Subsystem of EMBL GEMs Labrenzia suaedae DSM 22153, a genome-scale metabolic model of Labrenzia suaedae DSM 22153. It holds 15 reactions and 18 genes.
The model file names no subsystems; reactions are grouped by the subsystem or pathway that their identifiers have in BiGG, VMH, KEGG or MetaCyc, so a group may be only a fragment of its pathway.

reaction | equation | compartment | EC | gene rule | PMID
PRPPS: Phosphoribosylpyrophosphate synthetase | ATP + Alpha-D-Ribose 5-phosphate <-> AMP + H+ + 5-Phospho-alpha-D-ribose 1-diphosphate | cytosol | 2.7.6.1 | WP_073013136.1 | -
ATPPRT: ATP phosphoribosyltransferase | ATP + 5-Phospho-alpha-D-ribose 1-diphosphate -> Diphosphate + 1-(5-Phosphoribosyl)-ATP | cytosol | 2.4.2.17 | WP_073008548.1 | -
PRATPP: Phosphoribosyl-ATP pyrophosphatase | H2O + 1-(5-Phosphoribosyl)-ATP -> H+ + Diphosphate + 1-(5-Phosphoribosyl)-AMP | cytosol | 3.6.1.31 | WP_073014510.1 or WP_084081886.1 | -
PRAMPC: Phosphoribosyl-AMP cyclohydrolase | H2O + 1-(5-Phosphoribosyl)-AMP -> 1-(5-Phosphoribosyl)-5-[(5-phosphoribosylamino)methylideneamino]imidazole-4-carboxamide | cytosol | 3.5.4.19 | WP_073014510.1 or WP_084081886.1 | -
PRMICI: 1-(5-phosphoribosyl)-5-[(5-phosphoribosylamino)methylideneamino)imidazole-4-carboxamide isomerase | 1-(5-Phosphoribosyl)-5-[(5-phosphoribosylamino)methylideneamino]imidazole-4-carboxamide <-> 5-[(5-phospho-1-deoxyribulos-1-ylamino)methylideneamino]-1-(5-phosphoribosyl)imidazole-4-carboxamide | cytosol | 5.3.1.16 | WP_073014512.1 | -
IG3PS: Imidazole-glycerol-3-phosphate synthase | L-Glutamine + 5-[(5-phospho-1-deoxyribulos-1-ylamino)methylideneamino]-1-(5-phosphoribosyl)imidazole-4-carboxamide -> 5-Amino-1-(5-Phospho-D-ribosyl)imidazole-4-carboxamide + D-erythro-1-(Imidazol-4-yl)glycerol 3-phosphate + L-Glutamate + H+ | cytosol | 4.1.3.- | WP_073014511.1 and WP_073014514.1 | -
IGPDH: Imidazoleglycerol-phosphate dehydratase | D-erythro-1-(Imidazol-4-yl)glycerol 3-phosphate -> H2O + 3-(Imidazol-4-yl)-2-oxopropyl phosphate | cytosol | 4.2.1.19 | WP_073014515.1 | -
HSTPT: Histidinol-phosphate transaminase | L-Glutamate + 3-(Imidazol-4-yl)-2-oxopropyl phosphate -> 2-Oxoglutarate + L-Histidinol phosphate | cytosol | 2.6.1.9 | WP_084082100.1 | -
HISTP: Histidinol-phosphatase | H2O + L-Histidinol phosphate -> L-Histidinol + Phosphate | cytosol | 3.1.3.15 | WP_073013603.1 or WP_073014515.1 | -
HISTD: Histidinol dehydrogenase | H2O + L-Histidinol + 2 NAD+ -> 3 H+ + L-Histidine + 2 NADH | cytosol | 1.1.1.23 | WP_073009507.1 | -
HISDr: Histidase r | L-Histidine -> Ammonium + Urocanate | cytosol | 4.3.1.3 | WP_073014074.1 | -
URCN: Urocanase | H2O + Urocanate -> 4-Imidazolone-5-propanoate | cytosol | 4.2.1.49 | WP_073014072.1 | -
IZPN: Imidazolonepropionase | H2O + 4-Imidazolone-5-propanoate -> H+ + N-Formimidoyl-L-glutamate | cytosol | 3.5.2.7 | WP_073013854.1 or WP_073014075.1 | -
FORGLUIH | 2 H+ + H2O + N-Formimidoyl-L-glutamate -> Ammonia + N-Formyl-L-glutamate | cytosol | 3.5.3.13 | WP_073014076.1 | -
NFORGLUAH: N-Formyl-L-glutamate amidohydrolase | H2O + N-Formyl-L-glutamate -> Formate + L-Glutamate + 2 H+ | cytosol | 3.5.1.68 | WP_073007255.1 or WP_073014073.1 | -